Organism: Adhaeribacter swui. Proteins placed by automatic annotation (unreviewed entries).

Sub-pathway: D-alanine from L-alanine
Step 1 of 1: alanine racemase (EC 5.1.1.1). Genes: HUW51_12885 (A0A7G7G8T8)
  L-alanine = D-alanine [RHEA:20249]

Pathway: D-alanine biosynthesis (amino-acid biosynthesis) in Adhaeribacter swui.
